Protein biosynthesis > organelle translation machineries > plastidial ribosome > small subunit proteome > psRPS13 | mtRPS13 component
Arabidopsis thaliana, MapMan bin assignment (Mercator4 X4, Ensembl Plants 39)

Identifier: 17.6.2.2.13
Parent bin: Protein biosynthesis > organelle translation machineries > plastidial ribosome > small subunit proteome

Genes assigned to this bin (2):
- EMB3137 (Ribosomal protein S13/S18 family)
- AT1G77750 (Ribosomal protein S13/S18 family)
